Phenylalanine metabolism - Alloactinosynnema sp. L-07
KEGG pathway alo00360
Organism: Alloactinosynnema sp. L-07 (Prokaryotes > Bacteria > Actinomycetota > Alloactinosynnema)
Derived from the reference map by orthology, which does not show that the pathway is active here.
Class: Metabolism > Amino acid metabolism

[Phenylacetate degradation, phenylaxetate => acetyl-CoA/succinyl-CoA (module M00878, partly present)]
1. Phenylacetic acid => Phenylacetyl-CoA. ATP + Phenylacetic acid + CoA <=> AMP + Diphosphate + Phenylacetyl-CoA (R02539, EC 6.2.1.30). Catalysed by phenylacetate-CoA ligase: CRK61946.
2. Phenylacetyl-CoA => 2-(1,2-Epoxy-1,2-dihydrophenyl)acetyl-CoA. Phenylacetyl-CoA + Oxygen + NADPH + H+ <=> 2-(1,2-Epoxy-1,2-dihydrophenyl)acetyl-CoA + H2O + NADP+ (R09838, EC 1.14.13.149). Catalysed by ring-1,2-phenylacetyl-CoA epoxidase subunit PaaA: CRK60149; ring-1,2-phenylacetyl-CoA epoxidase subunit PaaB: CRK60148; ring-1,2-phenylacetyl-CoA epoxidase subunit PaaC: CRK60147; ring-1,2-phenylacetyl-CoA epoxidase subunit PaaD: CRK60146; ring-1,2-phenylacetyl-CoA epoxidase subunit PaaE: CRK60145.
3. 2-(1,2-Epoxy-1,2-dihydrophenyl)acetyl-CoA <=> 2-Oxepin-2(3H)-ylideneacetyl-CoA (R09837, EC 5.3.3.18). Catalysed by 2-(1,2-epoxy-1,2-dihydrophenyl)acetyl-CoA isomerase: CRK61705.
4. 2-Oxepin-2(3H)-ylideneacetyl-CoA => 3-Oxo-5,6-dehydrosuberyl-CoA semialdehyde. 2-Oxepin-2(3H)-ylideneacetyl-CoA + H2O <=> 3-Oxo-5,6-dehydrosuberyl-CoA semialdehyde (R09836, EC 3.3.2.12). Catalysed by oxepin-CoA hydrolase / 3-oxo-5,6-dehydrosuberyl-CoA semialdehyde dehydrogenase: CRK57457.
5. 3-Oxo-5,6-dehydrosuberyl-CoA semialdehyde => 3-Oxo-5,6-dehydrosuberyl-CoA. 3-Oxo-5,6-dehydrosuberyl-CoA semialdehyde + NADP+ + H2O <=> 3-Oxo-5,6-dehydrosuberyl-CoA + NADPH + H+ (R09820, EC 1.2.1.91). Catalysed by oxepin-CoA hydrolase / 3-oxo-5,6-dehydrosuberyl-CoA semialdehyde dehydrogenase: CRK57457.
6. 3-Oxo-5,6-dehydrosuberyl-CoA => 5-Carboxy-2-pentenoyl-CoA. 3-Oxo-5,6-dehydrosuberyl-CoA + CoA <=> 5-Carboxy-2-pentenoyl-CoA + Acetyl-CoA (R09839, EC 2.3.1.223). Catalysed by 2-(1,2-epoxy-1,2-dihydrophenyl)acetyl-CoA isomerase: CRK61705.
7. 5-Carboxy-2-pentenoyl-CoA => (3S)-3-Hydroxyadipyl-CoA. 5-Carboxy-2-pentenoyl-CoA + H2O <=> (3S)-3-Hydroxyadipyl-CoA (R06942, EC 4.2.1.17). Catalysed by enoyl-CoA hydratase: CRK58942, CRK60106.
8. (3S)-3-Hydroxyadipyl-CoA => 3-Oxoadipyl-CoA. (3S)-3-Hydroxyadipyl-CoA + NAD+ <=> 3-Oxoadipyl-CoA + NADH + H+ (R06941, EC 1.1.1.157). Catalysed by 3-hydroxybutyryl-CoA dehydrogenase: 3-hydroxybutyryl-CoA (CRK57416), 3-hydroxybutyryl-CoA (CRK59000), 3-hydroxybutyryl-CoA (CRK61413).
9. 3-Oxoadipyl-CoA => Succinyl-CoA. Reaction R00829. No gene is listed for this step.

[Trans-cinnamate degradation, trans-cinnamate => acetyl-CoA (module M00545, partly present)]
1. trans-Cinnamate => cis-3-(3-Carboxyethenyl)-3,5-cyclohexadiene-1,2-diol. trans-Cinnamate + Oxygen + NADH + H+ <=> cis-3-(3-Carboxyethenyl)-3,5-cyclohexadiene-1,2-diol + NAD+ (R06783, EC 1.14.12.19). Catalysed by 3-phenylpropionate/trans-cinnamate dioxygenase ferredoxin reductase component: CRK55028; 3-phenylpropionate/trans-cinnamate dioxygenase ferredoxin component: CRK56354.
2. cis-3-(3-Carboxyethenyl)-3,5-cyclohexadiene-1,2-diol => trans-2,3-Dihydroxycinnamate. Reaction R06785. No gene is listed for this step.
3. From the substrate of step 1: trans-Cinnamate => trans-3-Hydroxycinnamate. Reaction R06781. No gene is listed for this step.
4. trans-3-Hydroxycinnamate => trans-2,3-Dihydroxycinnamate. trans-3-Hydroxycinnamate + Oxygen + NADH + H+ <=> trans-2,3-Dihydroxycinnamate + H2O + NAD+ (R06787, EC 1.14.13.127). Catalysed by 3-(3-hydroxy-phenyl)propionate hydroxylase: CRK59933.
5. trans-2,3-Dihydroxycinnamate => 2-Hydroxy-6-ketononatrienedioate. Reaction R06788. No gene is listed for this step.
6. 2-Hydroxy-6-ketononatrienedioate => 2-Hydroxy-2,4-pentadienoate. Reaction R06789. No gene is listed for this step.
7. 2-Hydroxy-2,4-pentadienoate => 4-Hydroxy-2-oxopentanoate. 2-Hydroxy-2,4-pentadienoate + H2O <=> 4-Hydroxy-2-oxopentanoate (R02601, EC 4.2.1.80). Catalysed by 2-keto-4-pentenoate hydratase: CRK56591, CRK57816, CRK59601.
8. 4-Hydroxy-2-oxopentanoate => Acetaldehyde. Acetaldehyde + Pyruvate <=> 4-Hydroxy-2-oxopentanoate (R00750, EC 4.1.3.39). Catalysed by 4-hydroxy 2-oxovalerate aldolase: CRK56593, CRK57279, CRK57814, CRK59599.
9. Acetaldehyde <=> Acetyl-CoA. Acetaldehyde + CoA + NAD+ <=> Acetyl-CoA + NADH + H+ (R00228, EC 1.2.1.10). Catalysed by acetaldehyde dehydrogenase: CRK56592, CRK57815, CRK59600.

[Further reactions]
* 3-(3-Hydroxyphenyl)propanoic acid => 3-(2,3-Dihydroxyphenyl)propanoate. 3-(3-Hydroxyphenyl)propanoic acid + Oxygen + NADH + H+ <=> 3-(2,3-Dihydroxyphenyl)propanoate + H2O + NAD+ (R06786, EC 1.14.13.127). Catalysed by 3-(3-hydroxy-phenyl)propionate hydroxylase: CRK59933.
* Phenylpropanoate => cis-3-(Carboxy-ethyl)-3,5-cyclo-hexadiene-1,2-diol. Phenylpropanoate + Oxygen + NADH + H+ <=> cis-3-(Carboxy-ethyl)-3,5-cyclo-hexadiene-1,2-diol + NAD+ (R06782, EC 1.14.12.19). Catalysed by 3-phenylpropionate/trans-cinnamate dioxygenase ferredoxin reductase component: CRK55028; 3-phenylpropionate/trans-cinnamate dioxygenase ferredoxin component: CRK56354.
* Phenylacetyl-CoA => Phenylacetic acid. Phenylacetyl-CoA + H2O <=> Phenylacetic acid + CoA (R09840, EC 3.1.2.-). Catalysed by acyl-CoA thioesterase: CRK57418.
* Phenylpyruvate <=> L-Phenylalanine. L-Phenylalanine + 2-Oxoglutarate <=> Phenylpyruvate + L-Glutamate (R00694, EC 2.6.1.9). Catalysed by histidinol-phosphate aminotransferase: CRK58835, CRK60941, CRK61828.
* Phenylpyruvate => 2-Hydroxyphenylacetate. Phenylpyruvate + Oxygen <=> 2-Hydroxyphenylacetate + CO2 (R01372, EC 1.13.11.27). Catalysed by 4-hydroxyphenylpyruvate dioxygenase: CRK61575.
* Phenylacetaldehyde <=> Phenylacetic acid. Phenylacetaldehyde + NAD+ + H2O <=> Phenylacetic acid + NADH + H+ (R02536, EC 1.2.1.39). Catalysed by phenylacetaldehyde dehydrogenase: CRK56111.
* 2-Phenylacetamide => Phenylacetic acid. 2-Phenylacetamide + H2O <=> Phenylacetic acid + Ammonia (R02540, EC 3.5.1.4). Catalysed by amidase: CRK55717, CRK56191, CRK58048.
* L-Phenylalanine => 2-Phenylacetamide. L-Phenylalanine + Oxygen <=> 2-Phenylacetamide + CO2 (R00698, EC 1.11.1.21). Catalysed by catalase-peroxidase: CRK56523.
* Phenethylamine <=> Phenylacetaldehyde. Phenethylamine + Oxygen + H2O <=> Phenylacetaldehyde + Ammonia + Hydrogen peroxide (R02613, EC 1.4.3.21, 1.4.3.4). Catalysed by monoamine oxidase: CRK58329; primary-amine oxidase: CRK57855.
